A KEGG organism pathway
Organism: Hymenobacter nivis (Prokaryotes > Bacteria > Bacteroidota > Hymenobacter)
Projected from a reference pathway through KEGG orthologs, so not all of it need apply to this organism.
Only part of this genome's gene assignments is listed here.

Genes:
- DDQ68_01210: glycosyl hydrolase family 26 [K01218; EC 3.2.1.78]
- DDQ68_08000: mannan endo-1,4-beta-mannosidase [K01218; EC 3.2.1.78]
- DDQ68_08005: beta-mannosidase [K01218; EC 3.2.1.78]
- DDQ68_00710: long-chain fatty acid--CoA ligase [K01897; EC 6.2.1.3]
- DDQ68_18345: long-chain fatty acid--CoA ligase [K01897; EC 6.2.1.3]
- DDQ68_15395: ABC transporter ATP-binding protein [K02031]
- DDQ68_11910: hypothetical protein [K02033]
- DDQ68_16710: ABC transporter permease [K02033]
- DDQ68_08995: peptide ABC transporter permease [K02034]
- DDQ68_11915: ABC transporter permease [K02034]
- DDQ68_11905: hypothetical protein [K02035]
- DDQ68_06575: hypothetical protein [K02053]
- DDQ68_06580: ABC transporter permease [K02054]
- DDQ68_06585: ABC transporter substrate-binding protein [K02055]
- secE (DDQ68_12905): preprotein translocase subunit SecE [K03073]
- secG (DDQ68_06410): preprotein translocase subunit SecG [K03075]
- yajC (DDQ68_14750): preprotein translocase subunit YajC [K03210]
- ribD (DDQ68_15765): diaminohydroxyphosphoribosylaminopyrimidine deaminase / 5-amino-6-(5-phosphoribosylamino)uracil reductase [K11752; EC 3.5.4.26, 1.1.1.193]
- DDQ68_07775: RND transporter [K18139]
- DDQ68_15230: RND transporter [K18139]

This pathway is Quorum sensing - Hymenobacter nivis.
KEGG pathway hnv02024
Class: Cellular Processes > Cellular community - prokaryotes
